A KEGG organism pathway
Organism: Marinibacterium anthonyi (Prokaryotes > Bacteria > Alphaproteobacteria > Marinibacterium)
Genes are placed on KEGG's reference pathway by orthology. The organism may not use every step.

[Reactions]
Sphingosine 1-phosphate => Ethanolamine phosphate. Sphingosine 1-phosphate <=> Ethanolamine phosphate + Hexadecenal (R06516, EC 4.1.2.27). Catalysed by sphinganine-1-phosphate aldolase: gadB (LA6_003176).
Sphinganine 1-phosphate => Ethanolamine phosphate. Sphinganine 1-phosphate <=> Ethanolamine phosphate + Hexadecanal (R02464, EC 4.1.2.27). Catalysed by sphinganine-1-phosphate aldolase: gadB.
Digalactosylceramide => Galactosylceramide. Digalactosylceramide + H2O <=> Galactosylceramide + D-Galactose (R04019, EC 3.2.1.22). Catalysed by alpha-galactosidase: melA (LA6_001709).
Sulfatide => Galactosylceramide. Sulfatide + H2O <=> Galactosylceramide + Sulfate (R04856, EC 3.1.6.1). Catalysed by arylsulfatase: atsA_1 (LA6_000223), atsA_2 (LA6_000257), atsA_4 (LA6_002895), atsA_5 (LA6_004557).
Gangliotriaosylceramide-II3 sulfate => Lactosylceramide sulfate. Gangliotriaosylceramide-II3 sulfate + H2O <=> Lactosylceramide sulfate + N-Acetyl-D-galactosamine (R12963, EC 3.2.1.52). Catalysed by hexosaminidase: exo_I (LA6_000108).
Globoside => alpha-D-Galactosyl-(1->4)-beta-D-galactosyl-(1->4)-beta-D-glucosyl-(1<->1)-ceramide. alpha-D-Galactosyl-(1->4)-beta-D-galactosyl-(1->4)-beta-D-glucosyl-(1<->1)-ceramide + N-Acetyl-D-galactosamine <=> Globoside + H2O (R04184, EC 3.2.1.52). Catalysed by hexosaminidase: exo_I.
alpha-D-Galactosyl-(1->4)-beta-D-galactosyl-(1->4)-beta-D-glucosyl-(1<->1)-ceramide => Lactosylceramide. alpha-D-Galactosyl-(1->4)-beta-D-galactosyl-(1->4)-beta-D-glucosyl-(1<->1)-ceramide + H2O <=> D-Galactose + Lactosylceramide (R03618, EC 3.2.1.22). Catalysed by alpha-galactosidase: melA.
N-Acetyl-D-galactosaminyl-(N-acetylneuraminyl)-D-galactosyl-D-glucosylceramide => GM3. N-Acetyl-D-galactosaminyl-(N-acetylneuraminyl)-D-galactosyl-D-glucosylceramide + H2O <=> GM3 + N-Acetyl-D-galactosamine (R04586, EC 3.2.1.52). Catalysed by hexosaminidase: exo_I.
GA2 => Lactosylceramide. GA2 + H2O <=> Lactosylceramide + N-Acetyl-D-galactosamine (R03492, EC 3.2.1.52). Catalysed by hexosaminidase: exo_I.

The pathway described above: Sphingolipid metabolism - Marinibacterium anthonyi
KEGG pathway manh00600
Class: Metabolism > Lipid metabolism
